MapMan bin: Lipid metabolism > sphingolipid metabolism > complex sphingolipid biosynthesis > glycosylinositol phosphorylceramide (GIPC) biosynthesis
Species: Manihot esculenta
Database: MapMan bin assignment (MapMan store resource 540)
Identifier: 5.4.3.3
Parent bin: Lipid metabolism > sphingolipid metabolism > complex sphingolipid biosynthesis
Child terms with annotated genes: Lipid metabolism > sphingolipid metabolism > complex sphingolipid biosynthesis > glycosylinositol phosphorylceramide (GIPC) biosynthesis > inositol phosphorylceramide synthase (IPCS) (3); Lipid metabolism > sphingolipid metabolism > complex sphingolipid biosynthesis > glycosylinositol phosphorylceramide (GIPC) biosynthesis > inositol phosphorylceramide glucuronosyltransferase (IPUT1) (1); Lipid metabolism > sphingolipid metabolism > complex sphingolipid biosynthesis > glycosylinositol phosphorylceramide (GIPC) biosynthesis > GIPC mannosyltransferase (GMT1) (3); Lipid metabolism > sphingolipid metabolism > complex sphingolipid biosynthesis > glycosylinositol phosphorylceramide (GIPC) biosynthesis > GIPC N-acetylglucosamine transferase (GINT1) (2)

Lipid metabolism > sphingolipid metabolism > complex sphingolipid biosynthesis > glycosylinositol phosphorylceramide (GIPC) biosynthesis > inositol phosphorylceramide synthase (IPCS) (3):
LOC110608605, LOC110621183, LOC110622190

Lipid metabolism > sphingolipid metabolism > complex sphingolipid biosynthesis > glycosylinositol phosphorylceramide (GIPC) biosynthesis > inositol phosphorylceramide glucuronosyltransferase (IPUT1) (1):
- LOC110620073 (inositol phosphorylceramide glucuronosyltransferase 1)

Lipid metabolism > sphingolipid metabolism > complex sphingolipid biosynthesis > glycosylinositol phosphorylceramide (GIPC) biosynthesis > GIPC mannosyltransferase (GMT1) (3):
LOC110617256 LOC110619716 LOC110624946

Lipid metabolism > sphingolipid metabolism > complex sphingolipid biosynthesis > glycosylinositol phosphorylceramide (GIPC) biosynthesis > GIPC N-acetylglucosamine transferase (GINT1) (2):
LOC110617529 LOC110624866
